AGORA2 Clostridium stercorarium subsp thermolacticum DSM 2910: Tryptophan metabolism
Organism: Clostridium stercorarium subsp thermolacticum DSM 2910
8 reactions and 7 genes.

1. anthranilate synthase (ANS), EC 4.1.3.27
   chorismate + L-glutamine -> anthranilate + L-glutamate + H+ + Pyruvate  (cytosol)
   Genes: CSTERTH_RS09755 and CSTERTH_RS09760

2. anthranilate phosphoribosyltransferase (ANPRT), EC 2.4.2.18
   anthranilate + 5-Phospho-alpha-D-ribose 1-diphosphate -> Diphosphate + N-(5-Phospho-D-ribosyl)anthranilate  (cytosol)
   Genes: CSTERTH_RS09750

3. phosphoribosylanthranilate isomerase (PRAI), EC 5.3.1.24
   N-(5-Phospho-D-ribosyl)anthranilate <-> 1-(2-Carboxyphenylamino)-1-deoxy-D-ribulose 5-phosphate  (cytosol)
   Genes: CSTERTH_RS09740

4. indole-3-glycerol-phosphate synthase (IGPS), EC 4.1.1.48
   1-(2-Carboxyphenylamino)-1-deoxy-D-ribulose 5-phosphate + H+ -> C-(3-Indolyl)-glycerol 3-phosphate + CO2 + H2O  (cytosol)
   Genes: CSTERTH_RS09745

5. tryptophan synthase (indoleglycerol phosphate) (TRPS1), EC 4.2.1.20
   C-(3-Indolyl)-glycerol 3-phosphate + L-serine -> Glyceraldehyde 3-phosphate + H2O + L-tryptophan  (cytosol)
   Genes: CSTERTH_RS09730 and CSTERTH_RS09735

6. (1S,2R)-1-C-(indol-3-yl)glycerol 3-phosphate (TRPS3r), EC 4.2.1.20
   C-(3-Indolyl)-glycerol 3-phosphate <-> Glyceraldehyde 3-phosphate + Indole  (cytosol)
   Genes: CSTERTH_RS09735 and CSTERTH_RS09730

7. tryptophan synthase (indole) (TRPS2), EC 4.2.1.122, 4.2.1.20
   Indole + L-serine -> H2O + L-tryptophan  (cytosol)
   Genes: CSTERTH_RS09730 and CSTERTH_RS09735

8. anthranilate synthase 2 (ANS2), EC 4.1.3.27
   chorismate + Ammonium -> anthranilate + H2O + H+ + Pyruvate  (cytosol)
   Genes: CSTERTH_RS09755 and CSTERTH_RS09760

Genes: CSTERTH_RS09750, CSTERTH_RS09755, CSTERTH_RS09760, CSTERTH_RS09745, CSTERTH_RS09740, CSTERTH_RS09730, CSTERTH_RS09735